Organism: Coccomyxa subellipsoidea C-169
Source: CsubellipsoideaCyc 1.0 (computationally predicted pathway/genome database)

Reactions in order:
1. 4-aminobutanoate + 2-oxoglutarate => succinate semialdehyde + L-glutamate (EC 2.6.1.19)
   enzyme: 4-aminobutyrate transaminase, encoded by 53099; evidence: computational
2. succinate semialdehyde + H2O + NAD+ => succinate + NADH + 2 H+ (EC 1.2.1.24)
   no enzyme is linked to this step in the database

Genes (2): 53099, 34715

The pathway described above is: 4-aminobutanoate degradation I

Identifier: PWY-6535
Synonyms: γ-amino-butyrate shunt; GABA degradation
Pathway class: 4-Aminobutanoate Degradation
Evidence: computational

Summary:
Supporting evidence for this pathway in Coccomyxa subellipsoidea C-169: This pathway is on the list of Accept-If-Predicted Pathways, which includes pathways that are present widely throughout the plant kingdom. 

Summary from MetaCyc:

General Background

4-aminobutanoate (GABA) is the major inhibitory neurotransmitter in the mammalian brain. Recent findings suggest that GABA has a role as a signal molecule in plants as well [PMID 15003233]. In animals and plants GABA is produced by the cytosolic enzyme glutamate decarboxylase.

The most common path for GABA degradation involves transamination to succinate semialdehyde, followed by oxidation to succinate. Diiferent variants of both enzymes are known. The amino-group acceptor for the transamination can be either 2-oxoglutarate (e.g. in mammalian brain [PMID 13044808]) or pyruvate (e.g. in the plant Arabidopsis thaliana ). Different variants of the second enzyme, succinate semialdehyde dehydrogenase, were shown to possess different cofactor requirement, for either NAD+, NADP+, or NAD(P)+.

The action of glutamate decarboxylase, γ-aminobutyrate aminotransferase and succinate semialdehyde dehydrogenase, combined, defines a short pathway known as the "GABA shunt", since it can channel glutamate into the TCA cycle I (prokaryotic), bypassing two steps of that cycle. 

While there is no evidence for a special role for GABA in bacteria, the capabillity to degrade it exists in many strains. GABA is present in the environment as a product of plant and animal tissue decay, and many bacteria can synthesize GABA as an intermediate in the degradation of putrescine (see putrescine degradation). The first indication for a bacterial pathway for GABA degradation was found in Pseudomonas fluorescens [PMID 13654294, 13654295]. While some organisms, like Pseudomonas fluorescens, can grow on GABA as the sole carbon and nitrogen source, others, such as Bacillus subtilis, can grow on it only as a nitrogen source [PMID 8951816, 12123465].

About This Pathway

This variant of the pathway includes a 2-oxoglutarate-dependent 4-aminobutyrate transaminase and an NAD+-dependent dehydrogenase. This combination of enzymes has been documented in bacteria and animals and in some plants.

The transaminase found in animals and bacteria utilizes 2-oxoglutarate (e.g. in mammalian brain [PMID 13044808]). While this form of enzyme appears to be a minor form in plants, studies of ripening tomatoes have shown that in this plant 2-oxoglutarate-dependent activity is significantly higher (4200 times) than pyruvate-dependent activity [PMID 18713763].

Regarding the hydrogenase, NAD-specific variant have been studied from many bacteria, fungi, plants and animals [PMID 6995433, 18713763, 3190233].
